A KEGG organism pathway
Organism: Trichlorobacter lovleyi (Prokaryotes > Bacteria > Thermodesulfobacteriota > Trichlorobacter)
The steps and any description are KEGG's general ones. This genome's genes are matched to them by orthology.

Reaction sequence 1:
(1) L-Serine => O-Acetyl-L-serine. L-Serine + Acetyl-CoA <=> O-Acetyl-L-serine + CoA (R00586, EC 2.3.1.30). Catalysed by serine O-acetyltransferase: Glov_2614.
(2) O-Acetyl-L-serine + Hydrogen sulfide => L-Cysteine. O-Acetyl-L-serine + Hydrogen sulfide <=> L-Cysteine + Acetate (R00897, EC 2.5.1.47). Catalysed by cysteine synthase: Glov_3068.

Further reactions:
Sulfate <=> Adenylyl sulfate. ATP + Sulfate <=> Diphosphate + Adenylyl sulfate (R00529, EC 2.7.7.4). Catalysed by bifunctional enzyme CysN/CysC: Glov_1068, Glov_1532; sulfate adenylyltransferase subunit 2: Glov_1067, Glov_1531.
Adenylyl sulfate => 3'-Phosphoadenylyl sulfate. ATP + Adenylyl sulfate <=> ADP + 3'-Phosphoadenylyl sulfate (R00509, EC 2.7.1.25). Catalysed by bifunctional enzyme CysN/CysC: Glov_1068, Glov_1532.
3'-Phosphoadenylyl sulfate => Adenylyl sulfate. 3'-Phosphoadenylyl sulfate + H2O <=> Adenylyl sulfate + Orthophosphate (R00508, EC 3.1.3.7). Catalysed by bifunctional oligoribonuclease and PAP phosphatase NrnA: Glov_1671.
O-Succinyl-L-homoserine + Hydrogen sulfide => Succinate + L-Homocysteine. O-Succinyl-L-homoserine + Hydrogen sulfide <=> L-Homocysteine + Succinate (R01288, EC 2.5.1.48). Catalysed by cystathionine gamma-synthase: Glov_3070.
Thiosulfate => Sulfite. Thiosulfate + Cyanide ion <=> Sulfite + Thiocyanate (R01931, EC 2.8.1.1). Catalysed by thiosulfate/3-mercaptopyruvate sulfurtransferase: Glov_1161.
Thiosulfate <=> Hydrogen sulfide + Sulfite. Thiosulfate + Menaquinol <=> Sulfite + Hydrogen sulfide + Menaquinone (R10149, EC 1.8.5.5). Catalysed by thiosulfate reductase / polysulfide reductase chain A: Glov_1164.
Acrylic acid <=> Propanoate (R13556, EC 1.3.-.-). Catalysed by acrylate reductase flavoprotein subunit: Glov_0943.
L-Homoserine => O-Succinyl-L-homoserine. Succinyl-CoA + L-Homoserine <=> CoA + O-Succinyl-L-homoserine (R01777, EC 2.3.1.46). Catalysed by homoserine O-acetyltransferase/O-succinyltransferase: Glov_3478.

The pathway described above: Sulfur metabolism - Trichlorobacter lovleyi
KEGG pathway glo00920
Class: Metabolism > Energy metabolism

Modules complete in this genome:
Cysteine biosynthesis, serine => cysteine (M00021)
